EMBL GEMs Celeribacter baekdonensis DSM 27375: Anaplerotic Reactions
Organism: Celeribacter baekdonensis DSM 27375
5 reactions and 7 genes.
The model file names no subsystems; reactions are grouped by the subsystem or pathway that their identifiers have in BiGG, VMH, KEGG or MetaCyc, so a group may be only a fragment of its pathway.

1. Malate synthase, EC 2.3.3.9
   Acetyl-CoA + Glyoxylate + H2O → CoA + H+ + L-Malate  (cytosol)
   Genes: BLT54_RS16515

2. Malic enzyme (NADP), EC 1.1.1.40
   L-Malate + NADP+ → CO2 + NADPH + Pyruvate  (cytosol)
   Genes: BLT54_RS09635 or BLT54_RS12760

3. Inorganic diphosphatase, EC 3.6.1.1
   H2O + Diphosphate → H+ + 2 Phosphate  (cytosol)
   Genes: BLT54_RS03340 or surE or BLT54_RS13245

4. Inorganic triphosphatase, EC 3.6.1.25
   H2O + Inorganic triphosphate → H+ + Phosphate + Diphosphate  (cytosol)
   Genes: BLT54_RS03340 or surE

5. Phosphoenolpyruvate carboxykinase, EC 4.1.1.49
   ATP + Oxaloacetate → ADP + CO2 + Phosphoenolpyruvate  (cytosol)
   Genes: BLT54_RS12330

Genes: BLT54_RS16515, BLT54_RS09635, BLT54_RS12760, BLT54_RS03340, surE, BLT54_RS13245, BLT54_RS12330